MapMan bin: Protein modification > phosphorylation > CMGC protein kinase superfamily > protein kinase (STN)
Species: Coffea canephora
Database: MapMan bin assignment (PLAZA 5.0)
Identifier: 18.4.3.8
Parent bin: Protein modification > phosphorylation > CMGC protein kinase superfamily

Genes assigned to this bin (2):
- Cc06_g00310
- Cc11_g10600
